Galactose metabolism in Lachancea fermentati

Class: Carbohydrate metabolism. Proteins placed by automatic annotation (unreviewed entries).

Member: galactokinase (EC 2.7.1.6). Genes: LAFE_0H16248G (A0A1G4MKZ1), LAFE_0H16424G (A0A1G4ML08)
  alpha-D-galactose + ATP = alpha-D-galactose 1-phosphate + ADP + H(+) [RHEA:13553]
Member: UDP-glucose--hexose-1-phosphate uridylyltransferase (EC 2.7.7.12). Genes: LAFE_0H16204G (A0A1G4MKZ7)
  alpha-D-galactose 1-phosphate + UDP-alpha-D-glucose = alpha-D-glucose 1-phosphate + UDP-alpha-D-galactose [RHEA:13989]
